Lipid metabolism > lipid droplet-associated activities > lipid droplet biogenesis factor (SEIPIN)
Musa acuminata, MapMan bin assignment (PLAZA 5.0)

Identifier: 5.9.1
Parent bin: Lipid metabolism > lipid droplet-associated activities

Genes assigned to this bin (2):
- Ma09_g24650
- Ma03_g02300
